# Aminoacyl-tRNA biosynthesis - Varroa jacobsoni
KEGG pathway vja00970
Organism: Varroa jacobsoni (Eukaryotes > Animals > other Arthropods > Chelicerates)
Genes are placed on KEGG's reference pathway by orthology. The organism may not use every step.
Class: Genetic Information Processing > Translation

Reactions
L-Tyrosine => L-Tyrosyl-tRNA(Tyr). ATP + L-Tyrosine + tRNA(Tyr) <=> AMP + Diphosphate + L-Tyrosyl-tRNA(Tyr) (R02918, EC 6.1.1.1). Catalysed by tyrosyl-tRNA synthetase: 111259906, 111260759, 111260760, TyrRS (111262811).
L-Alanine => L-Alanyl-tRNA. ATP + L-Alanine + tRNA(Ala) <=> AMP + Diphosphate + L-Alanyl-tRNA (R03038, EC 6.1.1.7). Catalysed by alanyl-tRNA synthetase: AlaRS (111268339), 111269310, 111264181.
L-Arginine => L-Arginyl-tRNA(Arg). ATP + L-Arginine + tRNA(Arg) <=> AMP + Diphosphate + L-Arginyl-tRNA(Arg) (R03646, EC 6.1.1.19). Catalysed by arginyl-tRNA synthetase: ArgRS-m (111268173), ArgRS (111259565).
L-Asparagine => L-Asparaginyl-tRNA(Asn). ATP + L-Asparagine + tRNA(Asn) <=> AMP + Diphosphate + L-Asparaginyl-tRNA(Asn) (R03648, EC 6.1.1.22). Catalysed by asparaginyl-tRNA synthetase: AsnRS (111263389), AsnRS-m (111267230).
L-Asparaginyl-tRNA(Asn) => L-Aspartyl-tRNA(Asn). L-Asparaginyl-tRNA(Asn) + L-Glutamate + Orthophosphate + ADP <=> L-Aspartyl-tRNA(Asn) + L-Glutamine + ATP + H2O (R04212, EC 6.3.5.6). Catalysed by aspartyl-tRNA(Asn)/glutamyl-tRNA(Gln) amidotransferase subunit A: GatA (111273653); aspartyl-tRNA(Asn)/glutamyl-tRNA(Gln) amidotransferase subunit B: GatB (111264702); aspartyl-tRNA(Asn)/glutamyl-tRNA(Gln) amidotransferase subunit C: GatC (111263899).
L-Cysteine => L-Cysteinyl-tRNA(Cys). ATP + L-Cysteine + tRNA(Cys) <=> AMP + Diphosphate + L-Cysteinyl-tRNA(Cys) (R03650, EC 6.1.1.16). Catalysed by cysteinyl-tRNA synthetase: CysRS (111262798), CysRS-m (111266450).
L-Glutamine => Glutaminyl-tRNA. ATP + L-Glutamine + tRNA(Gln) <=> AMP + Diphosphate + Glutaminyl-tRNA (R03652, EC 6.1.1.18). Catalysed by glutaminyl-tRNA synthetase: GlnRS (111265106).
Glutaminyl-tRNA => L-Glutamyl-tRNA(Gln). Glutaminyl-tRNA + L-Glutamate + Orthophosphate + ADP <=> L-Glutamyl-tRNA(Gln) + L-Glutamine + ATP + H2O (R03905, EC 6.3.5.7). Catalysed by aspartyl-tRNA(Asn)/glutamyl-tRNA(Gln) amidotransferase subunit A: GatA; aspartyl-tRNA(Asn)/glutamyl-tRNA(Gln) amidotransferase subunit B: GatB; aspartyl-tRNA(Asn)/glutamyl-tRNA(Gln) amidotransferase subunit C: GatC.
Glycine => Glycyl-tRNA(Gly). ATP + Glycine + tRNA(Gly) <=> AMP + Diphosphate + Glycyl-tRNA(Gly) (R03654, EC 6.1.1.14). Catalysed by glycyl-tRNA synthetase: GlyRS (111265612).
L-Histidine => L-Histidyl-tRNA(His). ATP + L-Histidine + tRNA(His) <=> AMP + Diphosphate + L-Histidyl-tRNA(His) (R03655, EC 6.1.1.21). Catalysed by histidyl-tRNA synthetase: HisRS (111271712).
L-Isoleucine => L-Isoleucyl-tRNA(Ile). ATP + L-Isoleucine + tRNA(Ile) <=> AMP + Diphosphate + L-Isoleucyl-tRNA(Ile) (R03656, EC 6.1.1.5). Catalysed by isoleucyl-tRNA synthetase: IleRS-m (111263618), 111273296, IleRS (111265028).
L-Leucine => L-Leucyl-tRNA. ATP + L-Leucine + tRNA(Leu) <=> AMP + Diphosphate + L-Leucyl-tRNA (R03657, EC 6.1.1.4). Catalysed by leucyl-tRNA synthetase: LeuRS (111270097).
L-Lysine => L-Lysyl-tRNA. ATP + L-Lysine + tRNA(Lys) <=> AMP + Diphosphate + L-Lysyl-tRNA (R03658, EC 6.1.1.6). Catalysed by lysyl-tRNA synthetase, class II: LysRS (111267020).
L-Methionine => L-Methionyl-tRNA. ATP + L-Methionine + tRNA(Met) <=> AMP + Diphosphate + L-Methionyl-tRNA (R03659, EC 6.1.1.10). Catalysed by methionyl-tRNA synthetase: MetRS (111261154), MetRS-m (111271377).
L-Methionyl-tRNA + 10-Formyltetrahydrofolate <=> Tetrahydrofolate + N-Formylmethionyl-tRNA (R03940, EC 2.1.2.9). Catalysed by methionyl-tRNA formyltransferase: 111269599, 111262780.
L-Phenylalanine => L-Phenylalanyl-tRNA(Phe). ATP + L-Phenylalanine + tRNA(Phe) <=> AMP + Diphosphate + L-Phenylalanyl-tRNA(Phe) (R03660, EC 6.1.1.20). Catalysed by phenylalanyl-tRNA synthetase alpha chain: alpha-PheRS (111259211), PheRS-m (111272901); phenylalanyl-tRNA synthetase beta chain: beta-PheRS (111271944).
L-Proline => L-Prolyl-tRNA(Pro). ATP + L-Proline + tRNA(Pro) <=> AMP + Diphosphate + L-Prolyl-tRNA(Pro) (R03661, EC 6.1.1.15). Catalysed by prolyl-tRNA synthetase: 111273356, ProRS-m (111264287); bifunctional glutamyl/prolyl-tRNA synthetase: GluProRS (111273748).
L-Serine => L-Seryl-tRNA(Ser). ATP + L-Serine + tRNA(Ser) <=> AMP + Diphosphate + L-Seryl-tRNA(Ser) (R03662, EC 6.1.1.11). Catalysed by seryl-tRNA synthetase: SerRS-m (111264138), SerRS (111273877), 111266882.
L-Threonine => L-Threonyl-tRNA(Thr). ATP + L-Threonine + tRNA(Thr) <=> AMP + Diphosphate + L-Threonyl-tRNA(Thr) (R03663, EC 6.1.1.3). Catalysed by threonyl-tRNA synthetase: ThrRS (111271090).
L-Tryptophan => L-Tryptophanyl-tRNA(Trp). ATP + L-Tryptophan + tRNA(Trp) <=> AMP + Diphosphate + L-Tryptophanyl-tRNA(Trp) (R03664, EC 6.1.1.2). Catalysed by tryptophanyl-tRNA synthetase: TrpRS (111269822), TrpRS-m (111262810), 111273404.
L-Valine => L-Valyl-tRNA(Val). ATP + L-Valine + tRNA(Val) <=> AMP + Diphosphate + L-Valyl-tRNA(Val) (R03665, EC 6.1.1.9). Catalysed by valyl-tRNA synthetase: 111260004, 111266698.
L-Aspartate => L-Aspartyl-tRNA(Asp). tRNA(Asp) + L-Aspartate + ATP <=> L-Aspartyl-tRNA(Asp) + Diphosphate + AMP (R05577, EC 6.1.1.12). Catalysed by aspartyl-tRNA synthetase: 111273313, AspRS-m (111264108); aspartyl-tRNA synthetase: AspRS (111259513).
L-Glutamate => L-Glutamyl-tRNA(Glu). tRNA(Glu) + L-Glutamate + ATP <=> L-Glutamyl-tRNA(Glu) + Diphosphate + AMP (R05578, EC 6.1.1.17). Catalysed by glutamyl-tRNA synthetase: GluRS-m (111263370); bifunctional glutamyl/prolyl-tRNA synthetase: GluProRS.
L-Serine => L-Seryl-tRNA(Sec). ATP + L-Serine + tRNA(Sec) <=> AMP + Diphosphate + L-Seryl-tRNA(Sec) (R08218, EC 6.1.1.11). Catalysed by seryl-tRNA synthetase: SerRS-m, SerRS, 111266882.
L-Seryl-tRNA(Sec) => O-Phosphoseryl-tRNA(Sec). L-Seryl-tRNA(Sec) + ATP <=> O-Phosphoseryl-tRNA(Sec) + ADP (R08223, EC 2.7.1.164). Catalysed by O-phosphoseryl-tRNA(Sec) kinase: Pstk (111259397).
O-Phosphoseryl-tRNA(Sec) => L-Selenocysteinyl-tRNA(Sec). O-Phosphoseryl-tRNA(Sec) + Selenophosphoric acid + H2O <=> L-Selenocysteinyl-tRNA(Sec) + 2 Orthophosphate (R08224, EC 2.9.1.2). Catalysed by O-phospho-L-seryl-tRNASec:L-selenocysteinyl-tRNA synthase: SecS (111272078).
